Xylene degradation - Clostridium asparagiforme
KEGG pathway casp00622
Organism: Clostridium asparagiforme (Prokaryotes > Bacteria > Clostridia > Enterocloster)
Genes are placed on KEGG's reference pathway by orthology. The organism may not use every step.
Class: Metabolism > Xenobiotics biodegradation and metabolism

Reactions
4-Methylbenzyl alcohol => p-Tolualdehyde. 4-Methylbenzyl alcohol + NAD+ <=> p-Tolualdehyde + NADH + H+ (R05282, EC 1.1.1.90). Catalysed by aryl-alcohol dehydrogenase: NQ535_04490.
2-Methylbenzyl alcohol => 2-Methylbenzaldehyde. 2-Methylbenzyl alcohol + NAD+ <=> 2-Methylbenzaldehyde + NADH + H+ (R05348, EC 1.1.1.90). Catalysed by aryl-alcohol dehydrogenase: NQ535_04490.
3-Methylbenzyl alcohol => 3-Methylbenzaldehyde. 3-Methylbenzyl alcohol + NAD+ <=> 3-Methylbenzaldehyde + NADH + H+ (R05347, EC 1.1.1.90). Catalysed by aryl-alcohol dehydrogenase: NQ535_04490.
